# Linoleic acid metabolism - Sorex araneus (European shrew)
KEGG pathway sara00591
Organism: Sorex araneus (European shrew) (Eukaryotes > Animals > Mammals > Eulipotyphla)
Derived from the reference map by orthology, which does not show that the pathway is active here.
Class: Metabolism > Lipid metabolism

Reactions
* Phosphatidylcholine => Linoleate. Phosphatidylcholine + H2O <=> 1-Acyl-sn-glycero-3-phosphocholine + Linoleate (R07064, EC 3.1.1.4). Catalysed by secretory phospholipase A2: PLA2G3 (101538123), PLA2G10 (101540099), 101540453, PLA2G12A (101540487), 101540825, 101542848, PLA2G2E (101544936), PLA2G5 (101545468), PLA2G2D (101545998), PLA2G2F (101546266), PLA2G2C (101546530), 101558750, PLA2G12B (101559338); phospholipase B1, membrane-associated: 101544658, 101550276, 101550540, 101553468; cytosolic phospholipase A2: PLA2G4A (101543498), PLA2G4B (101555205), PLA2G4D (101555471), PLA2G4F (101555733), PLA2G4E (101557523); calcium-independent phospholipase A2: PLA2G6 (101557528); HRAS-like suppressor 3: 105943339, 105943340.
* Linoleate => (9Z,11E)-(13S)-13-Hydroperoxyoctadeca-9,11-dienoic acid. Linoleate + Oxygen <=> (9Z,11E)-(13S)-13-Hydroperoxyoctadeca-9,11-dienoic acid (R03626, EC 1.13.11.33). Catalysed by arachidonate 15-lipoxygenase: ALOX15 (101547759).
* Linoleate => 9(10)-EpOME. Linoleate + Oxygen + NADPH + H+ <=> 9(10)-EpOME + NADP+ + H2O (R07055, EC 1.14.14.1). Catalysed by cytochrome P450 family 1 subfamily A2: 101544097; cytochrome P450 family 2 subfamily C: 101538594, 101538863, 101539126, 101539748, 101540186, 101541249, 101541695, 101542671, 101545907, 101546049, 101546518, 101547469, 101548282, 101548728, 101548987, 101549253, 101549522, 101549525, 101550043, 105943477; cytochrome P450 family 2 subfamily J: 101547147, 101547409, 101547677, 101547951, 101558147, 101558420; cytochrome P450 family 3 subfamily A: 101542879, 101543157, 101543423, 101543688.
* Linoleate => 12(13)-EpOME. Linoleate + Oxygen + NADPH + H+ <=> 12(13)-EpOME + NADP+ + H2O (R07056, EC 1.14.14.1). Catalysed by cytochrome P450 family 1 subfamily A2: 101544097; cytochrome P450 family 2 subfamily C: 101538594, 101538863, 101539126, 101539748, 101540186, 101541249, 101541695, 101542671, 101545907, 101546049, 101546518, 101547469, 101548282, 101548728, 101548987, 101549253, 101549522, 101549525, 101550043, 105943477; cytochrome P450 family 2 subfamily J: 101547147, 101547409, 101547677, 101547951, 101558147, 101558420; cytochrome P450 family 3 subfamily A: 101542879, 101543157, 101543423, 101543688.
